Organism: Paenibacillus riograndensis. Proteins placed by automatic annotation (unreviewed entries).

Member: beta-ketoacyl-[acyl-carrier-protein] synthase III (EC 2.3.1.180); branched-chain beta-ketoacyl-[acyl-carrier-protein] synthase (EC 2.3.1.300). Genes: fabH (AMQ84_28810, A0A132TIJ7), fabH (AMQ84_02760, A0A132UAX6)
  malonyl-[ACP] + acetyl-CoA + H(+) = 3-oxobutanoyl-[ACP] + CO2 + CoA [RHEA:12080]
  2-methylpropanoyl-CoA + malonyl-[ACP] + H(+) = 4-methyl-3-oxopentanoyl-[ACP] + CO2 + CoA [RHEA:42268]
  3-methylbutanoyl-CoA + malonyl-[ACP] + H(+) = 5-methyl-3-oxohexanoyl-[ACP] + CO2 + CoA [RHEA:42272]
  (2S)-2-methylbutanoyl-CoA + malonyl-[ACP] + H(+) = (4S)-4-methyl-3-oxohexanoyl-[ACP] + CO2 + CoA [RHEA:42276]
Member: 3-oxoacyl-[acyl-carrier-protein] reductase (EC 1.1.1.100). Genes: AMQ84_28800 (A0A132TIA3)
  a (3R)-hydroxyacyl-[ACP] + NADP(+) = a 3-oxoacyl-[ACP] + NADPH + H(+) [RHEA:17397]
Member: trans-2-enoyl-CoA reductase (NAD(+)) (EC 1.3.1.44). Genes: fabV (AMQ84_13460, A0A132U0V2)
  a 2,3-saturated acyl-CoA + NAD(+) = a (2E)-enoyl-CoA + NADH + H(+) [RHEA:18177]
Member: beta-ketoacyl-[acyl-carrier-protein] synthase I (EC 2.3.1.41); beta-ketoacyl-[acyl-carrier-protein] synthase II (EC 2.3.1.179). Genes: AMQ84_28790 (A0A132TI46), AMQ84_29145 (A0A132TIF2)
  a fatty acyl-[ACP] + malonyl-[ACP] + H(+) = a 3-oxoacyl-[ACP] + holo-[ACP] + CO2 [RHEA:22836]
  (9Z)-hexadecenoyl-[ACP] + malonyl-[ACP] + H(+) = 3-oxo-(11Z)-octadecenoyl-[ACP] + holo-[ACP] + CO2 [RHEA:55040]
Other members. Genes: acpP (AMQ84_28795, A0A132TIB3), AMQ84_18995 (A0A132TUX6)

Pathway: fatty acid biosynthesis (lipid metabolism) in Paenibacillus riograndensis.
